MapMan bin: Coenzyme metabolism > biotin biosynthesis > biotin:protein ligase
Species: Acer truncatum
Database: MapMan bin assignment (PLAZA 5.0)
Identifier: 7.6.4
Parent bin: Coenzyme metabolism > biotin biosynthesis

Genes assigned to this bin (2):
- Atru.chr13.1337
- Atru.chr13.1380
